Cell cycle organisation > organellar DNA replication > genome stability maintenance
Cenchrus purpureus, MapMan bin assignment (PLAZA 5.0)

Identifier: 13.5.8
Parent bin: Cell cycle organisation > organellar DNA replication
Child terms with annotated genes: Cell cycle organisation > organellar DNA replication > genome stability maintenance > recombinase (RecA) (12); Cell cycle organisation > organellar DNA replication > genome stability maintenance > DNA translocase (RecG) (2); Cell cycle organisation > organellar DNA replication > genome stability maintenance > RecA-activity modulator (RecX) (2); Cell cycle organisation > organellar DNA replication > genome stability maintenance > RecA-activity effector (RadA) (4); Cell cycle organisation > organellar DNA replication > genome stability maintenance > regulatory factor (MSH1) (2)

Cell cycle organisation > organellar DNA replication > genome stability maintenance > recombinase (RecA) (12):
GWHGAORA051659, GWHGAORA030560, GWHGAORA030241, GWHGAORA018956, GWHGAORA042270, GWHGAORA045838, GWHGAORA030551, GWHGAORA034058, GWHGAORA046210, GWHGAORA034085, GWHGAORA018938, GWHGAORA051680

Cell cycle organisation > organellar DNA replication > genome stability maintenance > DNA translocase (RecG) (2):
- GWHGAORA060421
- GWHGAORA024997

Cell cycle organisation > organellar DNA replication > genome stability maintenance > RecA-activity modulator (RecX) (2):
- GWHGAORA020893
- GWHGAORA063537

Cell cycle organisation > organellar DNA replication > genome stability maintenance > RecA-activity effector (RadA) (4):
- GWHGAORA053597
- GWHGAORA017361
- GWHGAORA017322
- GWHGAORA053577

Cell cycle organisation > organellar DNA replication > genome stability maintenance > regulatory factor (MSH1) (2):
GWHGAORA062253, GWHGAORA022345
